7-cyano-7-deazaguanine biosynthesis in Pseudonocardia bannensis

Class: Purine metabolism. Proteins placed by automatic annotation (unreviewed entries).

Member: 6-carboxytetrahydropterin synthase (EC 4.1.2.50). Genes: HF519_09830 (A0A848DGS1)
  7,8-dihydroneopterin 3'-triphosphate + H2O = 6-carboxy-5,6,7,8-tetrahydropterin + triphosphate + acetaldehyde + 2 H(+) [RHEA:27966]
